5-phospho-alpha-D-ribose 1-diphosphate biosynthesis in Alteromonas confluentis

Class: Metabolic intermediate biosynthesis. Proteins placed by automatic annotation (unreviewed entries).

Sub-pathway: 5-phospho-alpha-D-ribose 1-diphosphate from D-ribose 5-phosphate (route I)
Step 1 of 1: ribose-phosphate diphosphokinase (EC 2.7.6.1). Genes: prs (BFC18_03350, A0A1E7ZFN6)
  D-ribose 5-phosphate + ATP = 5-phospho-alpha-D-ribose 1-diphosphate + AMP + H(+) [RHEA:15609]
